Glycine cleavage in Candidatus Methanomassiliicoccus intestinalis Issoire-Mx1

Genome GCF_000404225.1 (Thermoplasmatota); 1 of 5 orthologous groups present.

- GcvH, Glycine cleavage system protein H (lipoate-binding) (COG0509): H729_RS02920 (WP_020448509.1, 129 aa)
Not found in this genome: GcvP1 (COG0403), GcvP2 (COG1003), GcvT (COG0404), Lpd (COG1249)
